Organism: Mus musculus (translated from human by orthology)

Regulation collected from pathway and interaction resources:
- Signalling regulators without a cited paper, each activates [this gene product]: Aurkb, Clk2, Ddr1, Vrk3 [Wang]

Target: Fev
Identifier: Q8QZW2
Protein name: Protein FEV